MapMan bin: Protein translocation > nucleus > nucleocytoplasmic transport > cargo receptor activities > import karyopherin (IMB4)
Species: Trifolium pratense
Database: MapMan bin assignment (PLAZA 5.0)
Identifier: 23.5.1.2.5
Parent bin: Protein translocation > nucleus > nucleocytoplasmic transport > cargo receptor activities

Genes assigned to this bin (1):
- TPR.G2061
